Organism: Rhipidura dahli. Proteins placed by automatic annotation (unreviewed entries).

Sub-pathway: 5-aminolevulinate from glycine
Step 1 of 1: 5-aminolevulinate synthase (EC 2.3.1.37). Genes: Alas1 (RHIDAH_R12240, A0A7K9VVM8)
  succinyl-CoA + glycine + H(+) = 5-aminolevulinate + CO2 + CoA [RHEA:12921]

Sub-pathway: coproporphyrinogen-III from 5-aminolevulinate
Step 1 of 4: porphobilinogen synthase (EC 4.2.1.24). Genes: Alad (RHIDAH_R10601, A0A7K9VZB7)
  2 5-aminolevulinate = porphobilinogen + 2 H2O + H(+) [RHEA:24064]
Step 2 of 4: hydroxymethylbilane synthase (EC 2.5.1.61). Genes: Hmbs (RHIDAH_R04654, A0A7K9W260)
  4 porphobilinogen + H2O = hydroxymethylbilane + 4 NH4(+) [RHEA:13185]
Step 3 of 4: uroporphyrinogen-III synthase (EC 4.2.1.75). Genes: Uros (RHIDAH_R12687, A0A7K9WN68)
  hydroxymethylbilane = uroporphyrinogen III + H2O [RHEA:18965]
Step 4 of 4: uroporphyrinogen decarboxylase (EC 4.1.1.37). Genes: Urod (RHIDAH_R03335, A0A7K9WPI5)
  uroporphyrinogen III + 4 H(+) = coproporphyrinogen III + 4 CO2 [RHEA:19865]
  uroporphyrinogen I + 4 H(+) = coproporphyrinogen I + 4 CO2 [RHEA:31239]

Sub-pathway: protoporphyrinogen-IX from coproporphyrinogen-III (O2 route)
Step 1 of 1: coproporphyrinogen oxidase (EC 1.3.3.3). Genes: Cpox (RHIDAH_R08059, A0A7K9W0S0)
  coproporphyrinogen III + O2 + 2 H(+) = protoporphyrinogen IX + 2 CO2 + 2 H2O [RHEA:18257]

Pathway: protoporphyrin-IX biosynthesis (porphyrin-containing compound metabolism) in Rhipidura dahli.
